Organism: Thalassococcus profundi. Proteins placed by automatic annotation (unreviewed entries).

Sub-pathway: sirohydrochlorin from precorrin-2
Step 1 of 1: precorrin-2 dehydrogenase (EC 1.3.1.76). Genes: cobA (DU478_16045, A0A369TIR9), cobA (DU478_11935, A0A369TP82)
  precorrin-2 + NAD(+) = sirohydrochlorin + NADH + 2 H(+) [RHEA:15613]

Pathway: siroheme biosynthesis (porphyrin-containing compound metabolism) in Thalassococcus profundi.
